Ubiquinone synthesis in Capra hircus
Subsystem of 9925 (GEMsforTrophicLevels), a genome-scale metabolic model of Capra hircus. It holds 10 reactions and 3 genes.

reaction | equation | compartment | EC | gene rule | PMID
34HPLFM: 3- (4-Hydroxyphenyl-)Lactate Formation | 4-hydroxyphenylpyruvate + H+ + NADH => NAD+ + 4-hydroxyphenyllactate | mitochondria | 1.1.1.222, 1.1.1.237 | - | 11583838, 12232327
T4HCINNMFM: 4-Hydroxycinnamate Formation | 4-hydroxyphenyllactate => H2O + 4-coumarate | mitochondria | 4.2.1.- | - | 11583838, 12232327
COUCOAFm: P-Coumaroyl Coenzyme A Formation | ATP + CoA + 4-coumarate => AMP + PPi + 4-coumaroyl-CoA | mitochondria | 6.2.1.12 | - | 11583838, 12232327
4HBZCOAFm: 4-Hydroxybenzoyl Coenzyme A Formation | CoA + H2O + NAD+ + 4-coumaroyl-CoA => acetyl-CoA + H+ + NADH + 4-hydroxybenzoyl-CoA | mitochondria | - | - | 11583838, 12232327
4HBZFm: 4-Hydroxybenzoate Formation | H2O + 4-hydroxybenzoyl-CoA => 4-hydroxybenzoate + CoA + H+ | mitochondria | 3.1.2.23 | - | 11583838, 12232327
3DPHBH1: Hydroxylation of 3-Decaprenyl-4-Hydroxybenzoate (NADH) | 3-decaprenyl-4-hydroxybenzoate + H+ + NADH + O2 => 3,4-dihydroxy-5-all-trans-decaprenylbenzoate + H2O + NAD+ | mitochondria | - | - | 11051212
COQ6m: Ubiquinone Biosynthesis Monooxgenase Coq6 | 2-methoxy-6-(all-trans-decaprenyl)phenol + O2 => H2O + 2-Decaprenyl-6-Methoxy-1,4-Benzoquinone | mitochondria | - | COQ6 | 11051212, 1965190, 7380842
COQ5m: Ubiquinone Biosynthesis Methyltransferase Coq5 | SAM + 2-Decaprenyl-6-Methoxy-1,4-Benzoquinone => H+ + SAH + 2-Decaprenyl-6-Methoxy-3-Methyl-1,4-Benzoquinone | mitochondria | - | - | 10777520, 1965190, 7380842
COQ7m: Ubiquinone Biosynthesis Coq7 | H+ + NADPH + O2 + 2-Decaprenyl-6-Methoxy-3-Methyl-1,4-Benzoquinone => H2O + NADP+ + 2-Decaprenyl-5-Hydroxy-6-Methoxy-3-Methyl-1,4-Benzoquinone | mitochondria | 3.1.1.1 | COQ7 | 11051212, 1965190, 7380842
COQ3m: Methyltransferase Coq3 | SAM + 2-Decaprenyl-5-Hydroxy-6-Methoxy-3-Methyl-1,4-Benzoquinone => H+ + SAH + ubiquinone | mitochondria | - | COQ3 | 10777520, 11051212, 1965190, 7380842

Genes: COQ3, COQ6, COQ7